One subsystem of EMBL GEMs Pseudogulbenkiania subflava DSM 22618, a genome-scale metabolic model of Pseudogulbenkiania subflava DSM 22618: 6 reactions and 3 genes.
The model file names no subsystems; reactions are grouped by the subsystem or pathway that their identifiers have in BiGG, VMH, KEGG or MetaCyc, so a group may be only a fragment of its pathway.

reaction | equation | compartment | EC | gene rule | PMID
3 4 dihydroxyphenylacetate 2 3 dioxygenase | O2 + 3-4-Dihydroxyphenylacetate -> H+ + 2-Hydroxy-5-carboxymethylmuconate-Semialdehyde | cytosol | 1.13.11.15 | - | -
4 carboxy 2 hydroxymuconate 6 semialdehyde dehydrogenase | H2O + NAD+ + 2-Hydroxy-5-carboxymethylmuconate-Semialdehyde -> 2 H+ + NADH + 5-Carboxymethyl-2-hydroxymuconate | cytosol | 1.2.1.60 | WP_085275181.1 | -
5 carboxymethyl 2 hydroxymuconate delta isomerase | 5-Carboxymethyl-2-hydroxymuconate -> 5-Carboxy-2-oxohept-3-enedioate | cytosol | 5.3.3.10 | - | -
5 carboxy 2 oxohept 3 enedioate decarboxylation | H+ + 5-Carboxy-2-oxohept-3-enedioate -> CO2 + 2-Hydroxyhepta-2-4-dienedioate | cytosol | - | WP_085275927.1 or WP_085277630.1 | -
2hh24dd hydratase | H2O + 2-Hydroxyhepta-2-4-dienedioate -> 4-Hydroxy-2-ketopimelate | cytosol | - | - | -
4h2kpi Lyase | 4-Hydroxy-2-ketopimelate -> Pyruvate + Succinic semialdehyde | cytosol | 4.1.2.52 | - | -

Genes: WP_085275181.1, WP_085275927.1, WP_085277630.1

Subsystem: 4 hydroxyphenylacetate catabolism